Pathway: Pantothenate and CoA biosynthesis - Kytococcus sedentarius
KEGG pathway kse00770
Organism: Kytococcus sedentarius (Prokaryotes > Bacteria > Actinomycetota > Kytococcus)
Derived from the reference map by orthology, which does not show that the pathway is active here.
Class: Metabolism > Metabolism of cofactors and vitamins

## Coenzyme A biosynthesis, pantothenate => CoA (module M00120, complete in this genome)
Step 1: Pantothenate => D-4'-Phosphopantothenate. ATP + Pantothenate <=> ADP + D-4'-Phosphopantothenate (R03018, EC 2.7.1.33). Catalysed by type I pantothenate kinase: Ksed_07340.
Step 2: D-4'-Phosphopantothenate => (R)-4'-Phosphopantothenoyl-L-cysteine. CTP + D-4'-Phosphopantothenate + L-Cysteine <=> CMP + Diphosphate + (R)-4'-Phosphopantothenoyl-L-cysteine (R04231, EC 6.3.2.5). Catalysed by phosphopantothenoylcysteine decarboxylase / phosphopantothenate---cysteine ligase: Ksed_12740.
Step 3: (R)-4'-Phosphopantothenoyl-L-cysteine => Pantetheine 4'-phosphate. (R)-4'-Phosphopantothenoyl-L-cysteine <=> Pantetheine 4'-phosphate + CO2 (R03269, EC 4.1.1.36). Catalysed by phosphopantothenoylcysteine decarboxylase / phosphopantothenate---cysteine ligase: Ksed_12740.
Step 4: Pantetheine 4'-phosphate <=> Dephospho-CoA. ATP + Pantetheine 4'-phosphate <=> Diphosphate + Dephospho-CoA (R03035, EC 2.7.7.3). Catalysed by pantetheine-phosphate adenylyltransferase: Ksed_10840.
Step 5: Dephospho-CoA => CoA. ATP + Dephospho-CoA <=> ADP + CoA (R00130, EC 2.7.1.24). Catalysed by dephospho-CoA kinase: Ksed_13000.

## Further reactions
* L-Valine <=> 3-Methyl-2-oxobutanoic acid. L-Valine + 2-Oxoglutarate <=> 3-Methyl-2-oxobutanoic acid + L-Glutamate (R01214, EC 2.6.1.42). Catalysed by branched-chain amino acid aminotransferase: Ksed_09890, Ksed_15470.
* 3-Aminopropanal => beta-Alanine. 3-Aminopropanal + NAD+ + H2O <=> beta-Alanine + NADH + H+ (R00904, EC 1.2.1.3). Catalysed by aldehyde dehydrogenase (NAD+): Ksed_14840.
* Pantetheine 4'-phosphate <=> Dephospho-CoA. Dephospho-CoA + H2O <=> Pantetheine 4'-phosphate + AMP (R03036, EC 3.6.1.9). Catalysed by nucleoside triphosphate diphosphatase: Ksed_07030.
* CoA + Apo-[acyl-carrier protein] => Acyl-carrier protein + Adenosine 3',5'-bisphosphate. CoA + Apo-[acyl-carrier protein] <=> Adenosine 3',5'-bisphosphate + Acyl-carrier protein (R01625, EC 2.7.8.7, 2.7.8.-). Catalysed by holo-[acyl-carrier protein] synthase: Ksed_07360; 4'-phosphopantetheinyl transferase: Ksed_15060, Ksed_20240.
* Pyruvate => (S)-2-Acetolactate. (S)-2-Acetolactate + CO2 <=> 2 Pyruvate (R00226, EC 2.2.1.6). Catalysed by acetolactate synthase I/III small subunit: Ksed_06130.
* (S)-2-Acetolactate => (R)-2,3-Dihydroxy-3-methylbutanoate. (R)-2,3-Dihydroxy-3-methylbutanoate + NADP+ <=> (S)-2-Acetolactate + NADPH + H+ (R04439, EC 1.1.1.86). Catalysed by ketol-acid reductoisomerase: Ksed_09880.
* Pantetheine => Pantetheine 4'-phosphate. ATP + Pantetheine <=> ADP + Pantetheine 4'-phosphate (R02971, EC 2.7.1.33). Catalysed by type I pantothenate kinase: Ksed_07340.
* N-((R)-Pantothenoyl)-L-cysteine => (R)-4'-Phosphopantothenoyl-L-cysteine. ATP + N-((R)-Pantothenoyl)-L-cysteine <=> ADP + (R)-4'-Phosphopantothenoyl-L-cysteine (R04391, EC 2.7.1.33). Catalysed by type I pantothenate kinase: Ksed_07340.

## Compounds on the reference map, across all species
CoA; Pyruvate; L-Aspartate; Adenosine 3',5'-bisphosphate; L-Cysteine; beta-Alanine; Uracil; 3-Methyl-2-oxobutanoic acid; L-Valine; Acyl-carrier protein; 5,6-Dihydrouracil; (R)-Pantoate; Spermine; Pantetheine; Pantothenate; Dephospho-CoA; 2-Dehydropantoate; (R)-4-Dehydropantoate; (R)-3,3-Dimethylmalate; Pantetheine 4'-phosphate; 3-Ureidopropionate; D-4'-Phosphopantothenate; Apo-[acyl-carrier protein]; N-((R)-Pantothenoyl)-L-cysteine; (R)-2,3-Dihydroxy-3-methylbutanoate; (R)-4'-Phosphopantothenoyl-L-cysteine; 3-Aminopropanal; Pantothenol; (S)-2-Acetolactate; (R)-4-Phosphopantoate

## Modules complete in this genome
* Coenzyme A biosynthesis, pantothenate => CoA (M00120)

## Related pathways
* Glycolysis / Gluconeogenesis; Pyrimidine metabolism; Alanine, aspartate and glutamate metabolism; Cysteine and methionine metabolism; Arginine and proline metabolism; beta-Alanine metabolism; Propanoate metabolism
